Phytocassane biosynthesis

Organism: Cynara cardunculus var. scolymus
Source: Plant Reactome R-CCD-1119583; GO: diterpene phytoalexin biosynthetic process (GO:0051502)

Inferred computationally, by protein orthology, from the curated rice pathway; names of forms and residue numbers follow that pathway's proteins.

Parent pathway: Secondary metabolism

Steps:

Step 1. ent-copalyl diphosphate->ent-cassa-12,15-diene+diphosphate
Equation: ent-copalyl diphosphate → ent-cassa-12,15-diene + PPi
Location: cytosol
Enzyme or catalyst: Homologues of ent-Cassadiene synthase (LOC_OS02G36140.1), ent-cassa-12,15-diene synthase activity (EC 4.2.3.28)
Where:
  ent-copalyl diphosphate = 5beta,9alpha,10alpha-labda-8(20),13-dien-15-yl diphosphate
  Homologues of ent-Cassadiene synthase (LOC_OS02G36140.1) = any of Ccrd_000587, Ccrd_000588

Members (2): Ccrd_000587, Ccrd_000588